Organism: Roseitalea porphyridii. Proteins placed by automatic annotation (unreviewed entries).

Sub-pathway: iminoaspartate from L-aspartate (oxidase route)
Step 1 of 1: L-aspartate oxidase (EC 1.4.3.16). Genes: E0E05_06280 (A0A4P6V099)
  L-aspartate + O2 = iminosuccinate + H2O2 [RHEA:25876]

Sub-pathway: quinolinate from L-kynurenine
Step 2 of 3: kynureninase (EC 3.7.1.3). Genes: kynU (E0E05_15045, A0A4P6V4Q9)
  3-hydroxy-L-kynurenine + H2O = 3-hydroxyanthranilate + L-alanine + H(+) [RHEA:25143]
  L-kynurenine + H2O = anthranilate + L-alanine + H(+) [RHEA:16813]

Sub-pathway: quinolinate from iminoaspartate
Step 1 of 1: quinolinate synthase (EC 2.5.1.72). Genes: nadA (E0E05_06270, A0A4P6UYW6)
  iminosuccinate + dihydroxyacetone phosphate = quinolinate + phosphate + 2 H2O + H(+) [RHEA:25888]

Sub-pathway: nicotinate D-ribonucleotide from quinolinate
Step 1 of 1: nicotinate-nucleotide diphosphorylase (carboxylating) (EC 2.4.2.19). Genes: nadC (E0E05_06290, A0A4P6V791)
  nicotinate beta-D-ribonucleotide + CO2 + diphosphate = quinolinate + 5-phospho-alpha-D-ribose 1-diphosphate + 2 H(+) [RHEA:12733]

Sub-pathway: deamido-NAD(+) from nicotinate D-ribonucleotide
Step 1 of 1: nicotinate-nucleotide adenylyltransferase (EC 2.7.7.18). Genes: nadD (E0E05_16485, A0A4V1A4F8)
  nicotinate beta-D-ribonucleotide + ATP + H(+) = deamido-NAD(+) + diphosphate [RHEA:22860]

Sub-pathway: NAD(+) from deamido-NAD(+) (L-Gln route)
Step 1 of 1: NAD(+) synthase (glutamine-hydrolyzing) (EC 6.3.5.1). Genes: nadE (E0E05_10750, A0A4P6V0U3)
  deamido-NAD(+) + L-glutamine + ATP + H2O = L-glutamate + AMP + diphosphate + NAD(+) + H(+) [RHEA:24384]

Pathway: NAD(+) biosynthesis (cofactor biosynthesis) in Roseitalea porphyridii.
